Organism: Beta vulgaris
Source: MapMan bin assignment (PLAZA 5.0)

Genes assigned to this bin (1):
- EL10Ac3g07449

MapMan bin: Protein biosynthesis > ribosome biogenesis > large ribosomal subunit (LSU) > LSU processome > pre-60S ribosomal subunit nuclear export > export factor (MRT4)
Identifier: 17.1.2.2.2.6
Parent bin: Protein biosynthesis > ribosome biogenesis > large ribosomal subunit (LSU) > LSU processome > pre-60S ribosomal subunit nuclear export
